Lcn8
Organism: Rattus norvegicus (translated from human by orthology)
Identifier: B3EY82

Regulation collected from pathway and interaction resources:
- Gata3 induces transcription of Lcn8 [HTRI, HTRIdb, DoRothEA confidence D; PMID 19559773]